# Cobalamin transport and metabolism - Thermococcus radiotolerans
KEGG pathway trl04980
Organism: Thermococcus radiotolerans (Prokaryotes > Archaea > Methanobacteriota > Thermococcus)
The steps and any description are KEGG's general ones. This genome's genes are matched to them by orthology.
Class: Organismal Systems > Digestive system

Interactions and regulation (reference wiring, genes placed by orthology)
  Key: -> activation, -| inhibition, => induced expression, =| repressed expression, --- binding, -+- dissociation, ..> indirect effect, -/- lost interaction, ... state change.
  A3L10_02670 [MMAB] -> Cob(II)alamin (binding/association)
  Cobamide coenzyme --- A3L10_00490 [MMAA]

Genes
  A3L10_02670: cobalamin adenosyltransferase [K00798; EC 2.5.1.17]
  A3L10_00490: GTPase [K07588; EC 3.6.5.-]
